# Base excision repair - Pseudonocardia dioxanivorans
KEGG pathway pdx03410
Organism: Pseudonocardia dioxanivorans (Prokaryotes > Bacteria > Actinomycetota > Pseudonocardia)
The steps and any description are KEGG's general ones. This genome's genes are matched to them by orthology.
Class: Genetic Information Processing > Replication and repair

[Genes]
  Psed_6509: endonuclease III [K10773; EC 3.2.2.-, 4.2.99.18]
  Psed_4774: Uracil-DNA glycosylase [K03648; EC 3.2.2.27]
  Psed_6107: HhH-GPD family protein [K03575; EC 3.2.2.31]
  Psed_3826: 3-methyladenine DNA glycosylase [K03652; EC 3.2.2.21]
  Psed_0150: DNA-formamidopyrimidine glycosylase [K10563; EC 3.2.2.23, 4.2.99.18]
  Psed_4762: Formamidopyrimidine-DNA glycosylase [K10563; EC 3.2.2.23, 4.2.99.18]
  Psed_2017: DNA-formamidopyrimidine glycosylase [K10563; EC 3.2.2.23, 4.2.99.18]
  Psed_1911: DNA-(apurinic or apyrimidinic site) lyase [K05522; EC 3.2.2.-, 4.2.99.18]
  Psed_4619: DNA-(apurinic or apyrimidinic site) lyase [K05522; EC 3.2.2.-, 4.2.99.18]
  Psed_0969: DNA repair protein and transcriptional regulator, AraC family [K13529; EC 3.2.2.21]
  Psed_1021: DNA-3-methyladenine glycosylase I [K01246; EC 3.2.2.20]
  Psed_4717: Uracil-DNA glycosylase superfamily [K03649; EC 3.2.2.28]
  Psed_0901: Uracil-DNA glycosylase superfamily [K21929; EC 3.2.2.27]
  Psed_2635: phage SPO1 DNA polymerase-related protein [K21929; EC 3.2.2.27]
  Psed_5310: exodeoxyribonuclease III Xth [K01142; EC 3.1.11.2]
  Psed_1105: exodeoxyribonuclease III Xth [K01142; EC 3.1.11.2]
  Psed_6656: Deoxyribonuclease IV (phage-T(4)-induced) [K01151; EC 3.1.21.2]
  Psed_3588: DNA polymerase I [K02335; EC 2.7.7.7]
  Psed_1788: DNA ligase [K01972; EC 6.5.1.2]
